Multi-process regulation > Programmed Cell Death (PCD) system > PCD regulatory factor (PDCD5)
Oryza sativa ssp. indica, MapMan bin assignment (PLAZA 5.0)

Identifier: 27.2.8
Parent bin: Multi-process regulation > Programmed Cell Death (PCD) system

Genes assigned to this bin (1):
- OsR498G0511286400.01
